L-alanine degradation via dehydrogenase pathway in Thermoanaerobacter pseudethanolicus ATCC 33223

Class: Amino-acid degradation. Proteins placed by automatic annotation (unreviewed entries).

Sub-pathway: NH(3) and pyruvate from L-alanine
Step 1 of 1: alanine dehydrogenase (EC 1.4.1.1). Genes: Teth39_2099 (B0K7F6)
  L-alanine + NAD(+) + H2O = pyruvate + NH4(+) + NADH + H(+) [RHEA:18405]
